Organism: Lophium mytilinum. Proteins placed by automatic annotation (unreviewed entries).

Sub-pathway: D-glucuronate from myo-inositol
Step 1 of 1: inositol oxygenase (EC 1.13.99.1). Genes: BU16DRAFT_333381 (A0A6A6R0P8)
  myo-inositol + O2 = D-glucuronate + H2O + H(+) [RHEA:23696]

Pathway: myo-inositol degradation into D-glucuronate (polyol metabolism) in Lophium mytilinum.
